Sulfur metabolism - Oryza glaberrima (African rice)
KEGG pathway ogl00920
Organism: Oryza glaberrima (African rice) (Eukaryotes > Plants > Monocots > Grass family)
Derived from the reference map by orthology, which does not show that the pathway is active here.
Class: Metabolism > Energy metabolism

## Assimilatory sulfate reduction, plants, sulfate => H2S (module M00987, complete in this genome)
1. Sulfate <=> Adenylyl sulfate. ATP + Sulfate <=> Diphosphate + Adenylyl sulfate (R00529, EC 2.7.7.4). Catalysed by 3'-phosphoadenosine 5'-phosphosulfate synthase: 127767841, 127772355.
2. Adenylyl sulfate => Sulfite. AMP + Sulfite + Glutathione disulfide <=> Adenylyl sulfate + 2 Glutathione (R05717, EC 1.8.4.9). Catalysed by adenylyl-sulfate reductase (glutathione): 127780141.
3. Sulfite <=> Hydrogen sulfide. Hydrogen sulfide + 6 Oxidized ferredoxin + 3 H2O <=> Sulfite + 6 Reduced ferredoxin + 6 H+ (R00859, EC 1.8.7.1). Catalysed by sulfite reductase (ferredoxin): 127773960.

## Cysteine biosynthesis, serine => cysteine (module M00021, complete in this genome)
1. L-Serine => O-Acetyl-L-serine. L-Serine + Acetyl-CoA <=> O-Acetyl-L-serine + CoA (R00586, EC 2.3.1.30). Catalysed by serine O-acetyltransferase: 127764208, 127764247, 127766622, 127767712, 127768145, 127773301.
2. O-Acetyl-L-serine + Hydrogen sulfide => L-Cysteine. O-Acetyl-L-serine + Hydrogen sulfide <=> L-Cysteine + Acetate (R00897, EC 2.5.1.47). Catalysed by cysteine synthase: 127757559, 127764347, 127766427, 127767609, 127775072, 127775689, 127775849, 127777412, 127777413, 127777987; L-3-cyanoalanine synthase/ cysteine synthase: 127770310.

## Further reactions
Adenylyl sulfate => 3'-Phosphoadenylyl sulfate. ATP + Adenylyl sulfate <=> ADP + 3'-Phosphoadenylyl sulfate (R00509, EC 2.7.1.25). Catalysed by adenylylsulfate kinase: 127753916, 127768726, 127779828; 3'-phosphoadenosine 5'-phosphosulfate synthase: 127767841, 127772355.
Sulfate <=> Adenylyl sulfate. ADP + Sulfate <=> Orthophosphate + Adenylyl sulfate (R00530, EC 2.7.7.5). Catalysed by sulfate adenylyltransferase (ADP) / adenylylsulfatase: 127771422.
Adenylyl sulfate => Sulfate. Adenylyl sulfate + H2O <=> AMP + Sulfate (R00531, EC 3.6.2.1). Catalysed by sulfate adenylyltransferase (ADP) / adenylylsulfatase: 127771422.
3'-Phosphoadenylyl sulfate => Adenylyl sulfate. 3'-Phosphoadenylyl sulfate + H2O <=> Adenylyl sulfate + Orthophosphate (R00508, EC 3.1.3.7). Catalysed by 3'(2'), 5'-bisphosphate nucleotidase: 127763514, 127779670, 127779671; 3'(2'), 5'-bisphosphate nucleotidase / inositol polyphosphate 1-phosphatase: 127757147, 127757148.
Sulfite => Sulfate. Sulfite + Oxygen + H2O <=> Sulfate + Hydrogen peroxide (R00533, EC 1.8.3.1). Catalysed by sulfite oxidase: 127756693, 127782473.
S-Sulfanylglutathione => Sulfite. S-Sulfanylglutathione + Oxygen + H2O <=> Glutathione + Sulfite (R08678, EC 1.13.11.18). Catalysed by sulfur dioxygenase: 127783233.
Methanethiol => Hydrogen sulfide. Methanethiol + Oxygen + H2O <=> Hydrogen sulfide + Formaldehyde + Hydrogen peroxide (R01851, EC 1.8.3.4). Catalysed by methanethiol oxidase: 127784857.
Thiosulfate => Sulfite. Thiosulfate + Cyanide ion <=> Sulfite + Thiocyanate (R01931, EC 2.8.1.1). Catalysed by thiosulfate/3-mercaptopyruvate sulfurtransferase: 127757348, 127764057.

## Modules complete in this genome
Cysteine biosynthesis, serine => cysteine (M00021)
Assimilatory sulfate reduction, plants, sulfate => H2S (M00987)
